Pyridoxine 5'-phosphate biosynthesis in Comamonas suwonensis

Class: Cofactor biosynthesis. Proteins placed by automatic annotation (unreviewed entries).

Sub-pathway: pyridoxine 5'-phosphate from D-erythrose 4-phosphate
Step 3 of 5: phosphoserine transaminase (EC 2.6.1.52). Genes: serC (HF327_020420, A0A843B7N9)
  O-phospho-L-serine + 2-oxoglutarate = 3-phosphooxypyruvate + L-glutamate [RHEA:14329]
  4-(phosphooxy)-L-threonine + 2-oxoglutarate = (R)-3-hydroxy-2-oxo-4-phosphooxybutanoate + L-glutamate [RHEA:16573]
